293424.3 (emmamglass/bacterialvaginosis_interactions): Starch and sucrose metabolism
Organism: uncultured Gardnerella sp.
10 reactions and 14 genes.
The model file names no subsystems; reactions are grouped by the subsystem or pathway that their identifiers have in BiGG, VMH, KEGG or MetaCyc, so a group may be only a fragment of its pathway.
Gene identifiers with a prefix, such as gva:HMPREF0424_0251, appear to be sequence matches in KEGG and can belong to other species.

- Glucose-1-phosphate + Amylose <=> Starch + Phosphate in the cytosol. 1,4-alpha-D-Glucan:orthophosphate alpha-D-glucosyltransferase (EC 2.4.1.1), encoded by gva:HMPREF0424_0251 or gva:HMPREF0424_1298 or gvh:HMPREF9231_0306 or gva:HMPREF0424_1299 or thf:MA03_05655 or gva:HMPREF0424_0023 or gva:HMPREF0424_0610.
- H2O + Sucrose <=> FRUCTOSE + ALPHA-D-GLUCOSE in the cytosol. R06088 (EC 3.2.1.20, 3.2.1.26, 3.2.1.48), encoded by gwc:GWCH70_0704.
- Maltose + H2O <=> 2 ALPHA-D-GLUCOSE in the cytosol. maltose glucohydrolase (EC 3.2.1.20), encoded by gwc:GWCH70_0704.
- Brachiose + H2O <=> beta-D-Glucose + ALPHA-D-GLUCOSE in the cytosol. Isomaltose 6-alpha-D-glucanohydrolase (EC 3.2.1.10), encoded by gva:HMPREF0424_1332.
- CELB + H2O <=> 2 beta-D-Glucose in the cytosol. Cellobiose Glucohydrolase (EC 3.2.1.21), encoded by now:GBF35_11770.
- ATP + FRUCTOSE <=> ADP + H+ + 6-O-phosphonato-beta-D-fructofuranose in the cytosol. Hexokinase (EC 2.7.1.1, 2.7.1.4), encoded by gva:HMPREF0424_0462.
- D-Glucoside + H2O <=> D-Glucose + ROH in the cytosol. D-Glucoside glucohydrolase (EC 3.2.1.21), encoded by now:GBF35_11770.
- H2O + Amylotriose <=> D-Glucose + Maltose in the cytosol. Maltodextrin glucosidase (maltotriose) (EC 2.4.1.8, 3.2.1.20), no gene assigned.
- Maltose <=> TRHL in the cytosol. Maltose alpha-D-glucosylmutase (EC 5.4.99.16), encoded by gva:HMPREF0424_1294.
- beta-D-Glucose 1-phosphate <=> beta-D-Glucose 6-phosphate in the cytosol. beta-D-Glucose 1-phosphate 1,6-phosphomutase (EC 5.4.2.6), encoded by ten:LPB136_00685 or osp:Odosp_1467.